# Cysteine and methionine metabolism - Mycetohabitans endofungorum B60
KEGG pathway menf00270
Organism: Mycetohabitans endofungorum B60
Projected from a reference pathway through KEGG orthologs, so not all of it need apply to this organism.
Only part of this genome's gene assignments is listed here.
Class: Metabolism > Amino acid metabolism

Reactions
L-Homocysteine => L-Methionine. 5-Methyltetrahydropteroyltri-L-glutamate + L-Homocysteine <=> Tetrahydropteroyltri-L-glutamate + L-Methionine (R04405, EC 2.1.1.14). Catalysed by 5-methyltetrahydropteroyltriglutamate--homocysteine methyltransferase: metE (IHE33_00265).
L-Serine <=> O-Acetyl-L-serine. L-Serine + Acetyl-CoA <=> O-Acetyl-L-serine + CoA (R00586, EC 2.3.1.30). Catalysed by serine O-acetyltransferase: cysE (IHE33_07650).
